Unassigned in Muricomes intestini DSM 29489
Subsystem of AGORA2 Muricomes intestini DSM 29489, a genome-scale metabolic model of Muricomes intestini DSM 29489, version 2.01. It holds 3 reactions and 2 genes.
Reactions are grouped by the subsystem they have in other AGORA2 strains.

reaction | equation | compartment | EC | gene rule | PMID
ATP:(R)-Glycerate 3-Phosphotransferase Ec:2.7.1.31 | ATP + D-glycerate → 3-Phospho-D-glycerate + ADP + proton | cytoplasm | 2.7.1.31 | Muricomes_intestini_DSM_29489__.RAST.CDS.3325 | -
Isocitrate:NADP+ Oxidoreductase (Decarboxylating) Ec:1.1.1.42 | Isocitrate + Nicotinamide adenine dinucleotide phosphate ⇌ oxalatosuccinate(3-) + proton + Nicotinamide adenine dinucleotide phosphate - reduced | cytoplasm | 1.1.1.42 | Muricomes_intestini_DSM_29489__.RAST.CDS.245 | -
Oxalosuccinate:NADP+ Oxidoreductase (Decarboxylating) Ec:1.1.1.42 | oxalatosuccinate(3-) + proton → 2-Oxoglutarate + Carbon dioxide | cytoplasm | 1.1.1.42 | Muricomes_intestini_DSM_29489__.RAST.CDS.245 | -

Genes: Muricomes_intestini_DSM_29489__.RAST.CDS.245, Muricomes_intestini_DSM_29489__.RAST.CDS.3325